Organism: Galdieria sulphuraria
Source: MapMan bin assignment (Mercator4 X4, Ensembl Plants 39)

Class II (3):
- Gasu_59300 (stromal membrane-associated protein)
- Gasu_13750 (ADP-ribosylation factor GTPase-activating protein 1)
- Gasu_41330 (ADP-ribosylation factor GTPase-activating protein 2/3)

MapMan bin: Vesicle trafficking > Coat protein I (COPI) coatomer machinery > ARF-GTPase-activating (ARF-GAP) activities
Identifier: 22.3.4
Parent bin: Vesicle trafficking > Coat protein I (COPI) coatomer machinery
Child terms with annotated genes: Vesicle trafficking > Coat protein I (COPI) coatomer machinery > ARF-GTPase-activating (ARF-GAP) activities > class II ARF-GAP protein (3)
